Clusters of the STRING functional association network
Organism: Nitrosopumilus piranensis

Citrate cycle (TCA cycle), and Aminotransferases, class-I, pyridoxal-phosphate-binding site: AJM91771.1, sdhA, sdhC, sdhD, sdhB, mdh, gdhA, sucD, sucC, gltA, AJM92805.1, AJM92827.1, AJM92887.1, pck, icd, aco
Mixed, incl. Malate dehydrogenase activity, and Aminotransferases, class-I, pyridoxal-phosphate-binding site: AJM91771.1, mdh, gdhA, AJM92805.1, AJM92827.1, AJM92887.1, pck
Citrate cycle (TCA cycle): sdhA, sdhC, sdhD, sdhB, sucD, sucC
Valine, leucine and isoleucine biosynthesis, and Threonine biosynthesis: AJM91305.1, AJM91425.1, thrB, asd, AJM91761.1, ilvI, ilvH, leuA, leuB, AJM92307.1, ilvC, ilvD, AJM92564.1, thrC, hom, leuD, leuC, leuD-2, leuC-2
Valine, leucine and isoleucine biosynthesis: ilvI, ilvH, leuA, leuB, AJM92307.1, ilvC, ilvD, leuD, leuC, leuD-2, leuC-2
Valine, leucine and isoleucine biosynthesis: ilvI, ilvH, leuA, AJM92307.1, ilvC, ilvD
3-isopropylmalate dehydratase activity: leuB, leuD, leuC, leuD-2, leuC-2
Monobactam biosynthesis, and Threonine biosynthetic process: AJM91425.1, thrB, asd, AJM91761.1, hom
Lipid catabolic process, and AMP-binding enzyme: AJM91637.1, AJM91638.1, accB/pccB, accC/pccC, accA/pccA, crt, AJM92344.1, AJM92544.1, AJM92573.1, acsA
AMP-binding enzyme, and ClpP/crotonase-like domain superfamily: accB/pccB, accC/pccC, accA/pccA, AJM92544.1, acsA
Lipid oxidation, and Sterol catabolic process: AJM91637.1, AJM91638.1, crt, AJM92344.1, AJM92573.1
NAD-dependent epimerase/dehydratase, and Pyruvate: AJM91275.1, AJM91277.1, pdhA, pdhB, AJM91280.1
Ribonucleoside monophosphate biosynthetic process, and Phenylalanine, tyrosine and tryptophan biosynthesis: hisI, hisF, hisA, hisH, hisB, AJM91312.1, AJM91313.1, hisD, AJM91315.1, AJM91317.1, AJM91318.1, glyA, pyrI, pyrB, ade, guaA, guaB, AJM91818.1, pyrE, purD, AJM92186.1, carA, carB, AJM92318.1, trpA, trpB, trpC, trpD, AJM92480.1, trpE, AJM92482.1, AJM92483.1, purE, purK, purC, purF, purL, purQ, purS, AJM92819.1, purM, aroA, aroB, aroD, aroE, aroK, aroA-2, aroC, AJM92940.1, AJM92941.1, AJM92942.1, pyrK, pyrD, apt, AJM93289.1, purA, purB
Phenylalanine, tyrosine and tryptophan biosynthesis, and Histidine metabolism: hisI, hisF, hisA, hisH, hisB, AJM91312.1, AJM91313.1, hisD, AJM91315.1, AJM91317.1, AJM91318.1, trpA, trpB, trpC, trpD, AJM92480.1, trpE, AJM92482.1, AJM92483.1, aroA, aroB, aroD, aroE, aroK, aroA-2, aroC, AJM92940.1, AJM92941.1, AJM92942.1
Histidine metabolism, and Tryptophan biosynthetic process: hisI, hisF, hisA, hisH, hisB, AJM91312.1, AJM91313.1, hisD, AJM91315.1, AJM91317.1, AJM91318.1, trpA, trpB, trpC, trpD, AJM92480.1, trpE, AJM92482.1, AJM92483.1
Histidine metabolism: hisI, hisF, hisA, hisH, hisB, AJM91312.1, AJM91313.1, hisD, AJM91315.1, AJM91317.1
Histidine metabolism: hisH, hisB, AJM91313.1, hisD, AJM91315.1
Tryptophan biosynthetic process: trpA, trpB, trpC, trpD, AJM92480.1, trpE
Aromatic amino acid biosynthesis: aroA, aroB, aroD, aroE, aroK, aroA-2
Ribonucleoside monophosphate biosynthetic process, and L-serine metabolic process: glyA, pyrI, pyrB, ade, guaA, guaB, AJM91818.1, pyrE, purD, AJM92186.1, carA, carB, AJM92318.1, purE, purK, purC, purF, purL, purQ, purS, AJM92819.1, purM, pyrK, pyrD, apt, AJM93289.1, purA, purB
Purine biosynthesis, and Adenine metabolic process: ade, guaA, guaB, purD, AJM92186.1, purE, purK, purC, purF, purL, purQ, purS, purM, apt, purA, purB
IMP metabolic process: purD, AJM92186.1, purE, purK, purC, purF, purL, purQ, purS, purM
Phosphoribosylformylglycinamidine synthase activity, and Formyl transferase: AJM92186.1, purL, purQ, purS, purM
UMP metabolic process, and 2Fe-2S: AJM91818.1, pyrE, AJM92318.1, pyrK, pyrD, AJM93289.1
Cysteine and methionine metabolism: metK, metH, metH-2, ahcY, dsaVM
Arginine biosynthetic process, and ATP-grasp fold, RimK-type: argH, lysK, lysX, lysW, aksA, lysM, argD, argB, argC, AJM92048.1, lysW-2, argG, AJM92051.1, tauB, AJM92053.1, AJM92054.1, AJM92055.1, argF
Arginine biosynthetic process, and ATP-grasp fold, RimK-type: argH, lysK, lysX, lysW, aksA, lysM, argD, argB, argC, AJM92048.1, lysW-2, argG, argF
Lysine biosynthetic process, and HMGL-like: lysK, lysX, lysW, aksA, lysM, AJM92048.1, lysW-2
Arginine biosynthesis: argH, argD, argB, argC, argG
Mixed, incl. MetI-like superfamily, and Anion transmembrane transport: AJM92051.1, tauB, AJM92053.1, AJM92054.1, AJM92055.1
Asparagine synthase, and Fumarase/histidase, N-terminal: AJM92064.1, fumC, nadX, AJM92455.1, AJM93327.1
Mixed, incl. Terpenoid backbone biosynthesis, and Cellular ketone metabolic process: AJM91263.1, AJM91264.1, hmgA, AJM91459.1, AJM91460.1, AJM91461.1, AJM91891.1, AJM91926.1, gltX, gds, AJM91929.1, AJM91930.1, mvk, AJM91935.1, AJM91936.1, AJM92021.1, AJM92022.1, AJM92232.1, AJM92233.1, AJM92451.1, hcs, AJM92596.1
Terpenoid backbone biosynthesis, and Aminoacyl-tRNA synthetase, class I, conserved site: hmgA, AJM91926.1, gltX, gds, AJM91929.1, AJM91930.1, mvk, AJM91935.1, AJM91936.1, hcs
Isoprenoid metabolic process, and Aminoacyl-tRNA synthetase, class I, conserved site: AJM91926.1, gltX, gds, AJM91929.1, AJM91930.1
Mixed, incl. Arginine and proline metabolism, and Sodium/solute symporter: AJM91459.1, AJM91460.1, AJM91461.1, AJM92232.1, AJM92233.1, AJM92596.1
Nitrogen metabolism: glnA, glnA-2, glmS, amoA, amoC, amoB
Mixed, incl. Cobalamin binding, and Aminopeptidase: AJM92418.1, AJM92419.1, AJM92420.1, AJM92421.1, mut, AJM92423.1
Mixed, incl. Formyl transferase, and Sm-like protein Lsm7/SmG: AJM91823.1, rpiA, AJM91825.1, AJM91826.1, AJM91827.1, AJM91828.1
Mixed, incl. Oxidative phosphorylation, and NmrA-like family: AJM91239.1, AJM91240.1, AJM91241.1, AJM91242.1, AJM91243.1, AJM91244.1, AJM91358.1, AJM91521.1, AJM91558.1, AJM91563.1, atpE, atpA, atpB, atpD, AJM91568.1, atpE-2, AJM91669.1, ctaB, AJM91684.1, AJM91744.1, ctaD, AJM91879.1, AJM91880.1, AJM91881.1, AJM91882.1, AJM91883.1, AJM91884.1, AJM91885.1, AJM91886.1, ndhE, AJM91888.1, AJM91889.1, AJM91890.1, ctaB-2, AJM92145.1, AJM92146.1, AJM92147.1, ppa, AJM92149.1, AJM92150.1, AJM92251.1, AJM92388.1, AJM92389.1, AJM92989.1
Oxidoreduction-driven active transmembrane transporter activity, and Oxidative phosphorylation: AJM91240.1, AJM91241.1, AJM91358.1, ctaB, AJM91684.1, AJM91744.1, ctaD, AJM91879.1, AJM91880.1, AJM91881.1, AJM91882.1, AJM91883.1, AJM91884.1, AJM91885.1, AJM91886.1, ndhE, AJM91888.1, AJM91889.1, AJM91890.1, ctaB-2, AJM92388.1, AJM92389.1
